# Protein translocation > nucleus > nucleocytoplasmic transport > nuclear pore complex (NPC) > inner ring > scaffold nucleoporin (NUP205)

Organism: Sorghum bicolor
Source: MapMan bin assignment (PLAZA 5.0)

Genes assigned to this bin (1):
- LOC8071657 (nuclear pore complex protein NUP205)

Identifier: 23.5.1.1.2.1
Parent bin: Protein translocation > nucleus > nucleocytoplasmic transport > nuclear pore complex (NPC) > inner ring
